Secondary metabolism > terpenoids > carotenoid biosynthesis > xanthophylls > carotenoid hydroxylase activities
Utricularia gibba, MapMan bin assignment (PLAZA 5.0)

Identifier: 9.1.6.2.1
Parent bin: Secondary metabolism > terpenoids > carotenoid biosynthesis > xanthophylls
Child terms with annotated genes: Secondary metabolism > terpenoids > carotenoid biosynthesis > xanthophylls > carotenoid hydroxylase activities > carotenoid beta-ring hydroxylase (BCH) (1); Secondary metabolism > terpenoids > carotenoid biosynthesis > xanthophylls > carotenoid hydroxylase activities > carotenoid hydroxylase (1)

Secondary metabolism > terpenoids > carotenoid biosynthesis > xanthophylls > carotenoid hydroxylase activities > carotenoid beta-ring hydroxylase (BCH) (1):
unitig_37.g12538

Secondary metabolism > terpenoids > carotenoid biosynthesis > xanthophylls > carotenoid hydroxylase activities > carotenoid hydroxylase (1):
unitig_899.g15286
